Organism: Oryza alta
Source: MapMan bin assignment (PLAZA 5.0)

Genes assigned to this bin (4):
GWHGAZTO030678, GWHGAZTO080332, GWHGAZTO025064, GWHGAZTO075090

MapMan bin: Protein biosynthesis > organelle machinery > translation elongation > elongation factor (EF-G)
Identifier: 17.7.4.3
Parent bin: Protein biosynthesis > organelle machinery > translation elongation
